Sulfur metabolism - Alicyclobacillus mengziensis
KEGG pathway afx00920
Organism: Alicyclobacillus mengziensis (Prokaryotes > Bacteria > Bacilli > Alicyclobacillus)
Genes are placed on KEGG's reference pathway by orthology. The organism may not use every step.
Class: Metabolism > Energy metabolism

## Cysteine biosynthesis, serine => cysteine (module M00021, complete in this genome)
Step 1: L-Serine => O-Acetyl-L-serine. L-Serine + Acetyl-CoA <=> O-Acetyl-L-serine + CoA (R00586, EC 2.3.1.30). Catalysed by serine O-acetyltransferase: JZ786_20600.
Step 2: O-Acetyl-L-serine + Hydrogen sulfide => L-Cysteine. O-Acetyl-L-serine + Hydrogen sulfide <=> L-Cysteine + Acetate (R00897, EC 2.5.1.47). Catalysed by cysteine synthase: cysK (JZ786_18795), cysK (JZ786_20465).

## Further reactions
Sulfate <=> Adenylyl sulfate. ATP + Sulfate <=> Diphosphate + Adenylyl sulfate (R00529, EC 2.7.7.4). Catalysed by sulfate adenylyltransferase: sat (JZ786_20900).
Adenylyl sulfate => 3'-Phosphoadenylyl sulfate. ATP + Adenylyl sulfate <=> ADP + 3'-Phosphoadenylyl sulfate (R00509, EC 2.7.1.25). Catalysed by adenylylsulfate kinase: cysC (JZ786_20905).
Thiosulfate => Tetrathionate. 2 Thiosulfate + Decylubiquinone <=> Tetrathionate + Decylubiquinol (R07177, EC 1.8.5.2). Catalysed by thiosulfate dehydrogenase (quinone) large subunit: JZ786_03200, JZ786_04635, JZ786_14925, JZ786_18995.
3'-Phosphoadenylyl sulfate => Adenylyl sulfate. 3'-Phosphoadenylyl sulfate + H2O <=> Adenylyl sulfate + Orthophosphate (R00508, EC 3.1.3.7). Catalysed by 3'(2'), 5'-bisphosphate nucleotidase: cysQ (JZ786_21275); bifunctional oligoribonuclease and PAP phosphatase NrnA: JZ786_12340.
O-Succinyl-L-homoserine + Hydrogen sulfide => Succinate + L-Homocysteine. O-Succinyl-L-homoserine + Hydrogen sulfide <=> L-Homocysteine + Succinate (R01288, EC 2.5.1.48). Catalysed by cystathionine gamma-synthase: JZ786_11440.
Hydrogen sulfide => Polysulfide. n Hydrogen sulfide + n Quinone <=> Polysulfide + n Hydroquinone (R10152, EC 1.8.5.4). Catalysed by sulfide:quinone oxidoreductase: JZ786_01485, JZ786_15095, JZ786_17800.
Thiosulfate => Sulfite. Thiosulfate + Cyanide ion <=> Sulfite + Thiocyanate (R01931, EC 2.8.1.1). Catalysed by thiosulfate/3-mercaptopyruvate sulfurtransferase: JZ786_08920.
L-Homoserine => O-Succinyl-L-homoserine. Succinyl-CoA + L-Homoserine <=> CoA + O-Succinyl-L-homoserine (R01777, EC 2.3.1.46). Catalysed by homoserine O-acetyltransferase/O-succinyltransferase: JZ786_08985.

## Other genes on the map
JZ786_23040: helix-turn-helix domain-containing protein [K15553]

## Modules complete in this genome
Cysteine biosynthesis, serine => cysteine (M00021)
